Glutathione metabolism in Mustela putorius furo

Class: Sulfur metabolism. Proteins placed by automatic annotation (unreviewed entries).

Member: glutathione gamma-glutamate hydrolase (EC 3.4.19.13); gamma-glutamyltransferase (EC 2.3.2.2). Genes: GGT7 (M3Z287)
  an S-substituted glutathione + H2O = an S-substituted L-cysteinylglycine + L-glutamate [RHEA:59468]
  an N-terminal (5-L-glutamyl)-[peptide] + an alpha-amino acid = 5-L-glutamyl amino acid + an N-terminal L-alpha-aminoacyl-[peptide] [RHEA:23904]
  glutathione + H2O = L-cysteinylglycine + L-glutamate [RHEA:28807]
